Flagellar assembly - Intestinibacter bartlettii
KEGG pathway ibr02040
Organism: Intestinibacter bartlettii (Prokaryotes > Bacteria > Clostridia > Intestinibacter)
The steps and any description are KEGG's general ones. This genome's genes are matched to them by orthology.
Only part of this genome's gene assignments is listed here.
Class: Cellular Processes > Cell motility

[Genes]
- NQ514_07050: sigma-70 family RNA polymerase sigma factor [K03086]
- rpoN (NQ514_03680): RNA polymerase sigma-54 factor [K03092]
